Cytoskeleton in muscle cells - Micromonas commoda
KEGG pathway mis04820
Organism: Micromonas commoda (Eukaryotes > Plants > Green algae > Mamiellophyceae)
Projected from a reference pathway through KEGG orthologs, so not all of it need apply to this organism.
Class: Cellular Processes > Cell motility

## Genes
MICPUN_61941: predicted protein [K19720]
MICPUN_107587: enolase [K01689; EC 4.2.1.11]
MICPUN_98107: predicted protein [K01490; EC 3.5.4.6]
